Prephenate biosynthesis in Corynespora cassiicola Philippines

Class: Metabolic intermediate biosynthesis. Proteins placed by automatic annotation (unreviewed entries).

Sub-pathway: prephenate from chorismate
Step 1 of 1: chorismate mutase (EC 5.4.99.5). Genes: BS50DRAFT_638869 (A0A2T2NAS0)
  chorismate = prephenate [RHEA:13897]
